16S rRNA modification in Hirschia baltica ATCC 49814

Genome GCF_000023785.1 (Alphaproteobacteria); 12 of 16 orthologous groups present.

- RsmA, 16S rRNA A1518 and A1519 N6-dimethyltransferase RsmA/KsgA/DIM1 (COG0030; EC 2.1.1.182): HBAL_RS09695 (WP_015827767.1, 274 aa)
  adenosine(1518)/adenosine(1519) in 16S rRNA + 4 S-adenosyl-L-methionine = N(6)-dimethyladenosine(1518)/N(6)-dimethyladenosine(1519) in 16S rRNA + 4 S-adenosyl-L-homocysteine + 4 H(+)
- RsmB, 16S rRNA C967 or C1407 C5-methylase, RsmB/RsmF family (COG0144; EC 2.1.1.176): HBAL_RS09090 (WP_015827649.1, 435 aa), HBAL_RS15120 (WP_015828826.1, 487 aa)
  cytidine(967) in 16S rRNA + S-adenosyl-L-methionine = 5-methylcytidine(967) in 16S rRNA + S-adenosyl-L-homocysteine + H(+)
- RsmC, 16S rRNA G1207 or 23S rRNA G1835 methylase RsmC/RlmG (COG2813; EC 2.1.1.172;EC 2.1.1.174): HBAL_RS01295 (WP_012778121.1, 308 aa)
  guanosine(1207) in 16S rRNA + S-adenosyl-L-methionine = N(2)-methylguanosine(1207) in 16S rRNA + S-adenosyl-L-homocysteine + H(+); guanosine(1835) in 23S rRNA + S-adenosyl-L-methionine = N(2)-methylguanosine(1835) in 23S rRNA + S-adenosyl-L-homocysteine + H(+)
- RsmD, 16S rRNA G966 N2-methylase RsmD (COG0742; EC 2.1.1.171): HBAL_RS04965 (WP_015826835.1, 205 aa)
  guanosine(966) in 16S rRNA + S-adenosyl-L-methionine = N(2)-methylguanosine(966) in 16S rRNA + S-adenosyl-L-homocysteine + H(+)
- RsmE, 16S rRNA U1498 N3-methylase RsmE (COG1385; EC 2.1.1.193): HBAL_RS05100 (WP_015826862.1, 256 aa)
  uridine(1498) in 16S rRNA + S-adenosyl-L-methionine = N(3)-methyluridine(1498) in 16S rRNA + S-adenosyl-L-homocysteine + H(+)
- RsmG, 16S rRNA G527 N7-methylase RsmG (COG0357; EC 2.1.1.170): HBAL_RS00010 (WP_012777862.1, 216 aa)
  guanosine(527) in 16S rRNA + S-adenosyl-L-methionine = N(7)-methylguanosine(527) in 16S rRNA + S-adenosyl-L-homocysteine
- RmsH, 16S rRNA C1402 N4-methylase RsmH (COG0275; EC 2.1.1.199): HBAL_RS01930 (WP_015826237.1, 336 aa)
  cytidine(1402) in 16S rRNA + S-adenosyl-L-methionine = N(4)-methylcytidine(1402) in 16S rRNA + S-adenosyl-L-homocysteine + H(+)
- RsmI, 16S rRNA C1402 (ribose-2'-O) methylase RsmI (COG0313; EC 2.1.1.198): HBAL_RS15625 (WP_149037549.1, 340 aa)
  cytidine(1402) in 16S rRNA + S-adenosyl-L-methionine = 2'-O-methylcytidine(1402) in 16S rRNA + S-adenosyl-L-homocysteine + H(+)
- RimM, 16S rRNA maturation factor RimM (COG0806): HBAL_RS02570 (WP_015826367.1, 193 aa)
- RsuA, 16S rRNA U516 or 23S rRNA U2605 pseudouridylate synthase RsuA (COG1187; EC 5.4.99.19): HBAL_RS01290 (WP_012778120.1, 247 aa), HBAL_RS04980 (WP_015826838.1, 508 aa), HBAL_RS05780 (WP_015826998.1, 315 aa), HBAL_RS08055 (WP_015827446.1, 185 aa)
  uridine(516) in 16S rRNA = pseudouridine(516) in 16S rRNA
- YbeY, 16S rRNA maturation RNase YbeY (COG0319): HBAL_RS15515 (WP_015828903.1, 161 aa)
- RlmE, 16S rRNA U1369 methylase RlmE/FtsJ (COG0293): HBAL_RS09110 (WP_015827653.1, 251 aa)
Not found in this genome: IMP4 (COG2136), Nop10 (COG2260), Tsr3 (COG2042), GAR1 (COG3277)
